Organism: Fannyhessea vaginae FDAARGOS 934, genome GCF_016026575.1 (Actinomycetota); 5 of 8 orthologous groups of one pathway present.

- Pgl, 6-phosphogluconolactonase (COG0363; EC 3.1.1.31): I6G91_RS04200 (WP_029575177.1, 245 aa)
  6-phospho-D-glucono-1,5-lactone + H2O = 6-phospho-D-gluconate + H(+)
- Gnd, 6-phosphogluconate dehydrogenase (COG0362; EC 1.1.1.44): I6G91_RS05080 (WP_006302297.1, 480 aa)
  6-phospho-D-gluconate + NADP(+) = D-ribulose 5-phosphate + CO2 + NADPH
- Rpe, Ribulose-5-phosphate 3-epimerase (COG0036; EC 5.1.3.1): I6G91_RS02990 (WP_006303190.1, 228 aa)
  D-ribulose 5-phosphate = D-xylulose 5-phosphate
- RpiB, Ribose 5-phosphate isomerase B (COG0698; EC 5.3.1.6): I6G91_RS03965 (WP_006303283.1, 153 aa)
  aldehydo-D-ribose 5-phosphate = D-ribulose 5-phosphate
- TalB, Transaldolase (COG0176; EC 2.2.1.2): I6G91_RS00620 (WP_006302617.1, 222 aa), I6G91_RS03860 (WP_006302166.1, 227 aa)
  D-sedoheptulose 7-phosphate + D-glyceraldehyde 3-phosphate = D-erythrose 4-phosphate + beta-D-fructose 6-phosphate
Not found in this genome: Zwf (COG0364), RpiA (COG0120), TktA (COG0021)

Pathway or system: Pentose phosphate pathway.
